Organism: Mionectes macconnelli. Proteins placed by automatic annotation (unreviewed entries).

Member: aldose 1-epimerase (EC 5.1.3.3). Genes: Galm (MIOMAC_R13892, A0A7K5K0G0)
  alpha-D-glucose = beta-D-glucose [RHEA:10264]
  alpha-D-galactose = beta-D-galactose [RHEA:28675]
Member: hexokinase (EC 2.7.1.1); glucokinase (EC 2.7.1.2). Genes: Hk1_0 (MIOMAC_R13651, A0A7K5K4B7), Hk1_1 (MIOMAC_R13656, A0A7K5K5X4), Hk2_0 (MIOMAC_R04706, A0A7K5KAM9)
  D-glucose + ATP = D-glucose 6-phosphate + ADP + H(+) [RHEA:17825]
  a D-hexose + ATP = a D-hexose 6-phosphate + ADP + H(+) [RHEA:22740]
  D-fructose + ATP = D-fructose 6-phosphate + ADP + H(+) [RHEA:16125]
Member: hexokinase (EC 2.7.1.1); glucokinase (EC 2.7.1.2). Genes: Gck (MIOMAC_R04710, A0A7K5KAN1), Hk2_1 (MIOMAC_R04213, A0A7K5KN34)
  D-glucose + ATP = D-glucose 6-phosphate + ADP + H(+) [RHEA:17825]
  a D-hexose + ATP = a D-hexose 6-phosphate + ADP + H(+) [RHEA:22740]
  D-fructose + ATP = D-fructose 6-phosphate + ADP + H(+) [RHEA:16125]
  D-mannose + ATP = D-mannose 6-phosphate + ADP + H(+) [RHEA:11028]

Pathway: hexose metabolism (carbohydrate metabolism) in Mionectes macconnelli.
